Beta oxidation of phytanic acid (peroxisomal) in Camelus dromedarius
Subsystem of 9838 (GEMsforTrophicLevels), a genome-scale metabolic model of Camelus dromedarius. It holds 21 reactions and 22 genes.

reaction | equation | compartment | EC | gene rule | PMID
HMR_3480 | AMP + phytanoyl-CoA + PPi <-> ATP + CoA + phytanic acid | cytosol | 6.2.1.24 | SLC27A2 | 11356164
HMR_3482 | AMP + phytanoyl-CoA + PPi <-> ATP + CoA + phytanic acid | peroxisome | 6.2.1.24 | SLC27A2 | 11356164, 10198260
HMR_3484 | AKG + O2 + phytanoyl-CoA -> 2-hydroxyphytanoyl-CoA + CO2 + succinate | peroxisome | 1.14.11.18 | PHYH | 8954107, 16186124, 11555634
HMR_3486 | 2-hydroxyphytanoyl-CoA -> 2(S)-pristanal + formyl-CoA | peroxisome | 4.1.-.- | HACL1 or LOC105086780 | 10468558, 9166898
HMR_3488 | 2(S)-pristanal + H2O + NAD+ -> (2R,6S,10S)-pristanate + 2 H+ + NADH | peroxisome | 1.14.11.18 | PHYH | 9662422, 11356164
HMR_3489 | (2R,6S,10S)-pristanate + ATP + CoA <-> (2S)-pristanoyl-CoA + AMP + PPi | peroxisome | 6.2.1.3 | ACSL6 or MEIKIN or ACSL3 or ENSCDRG00005007214 or ACSL1 or ACSL4 or ACSBG1 or SLC27A2 or ACSL5 or ACSBG2 | 11356164
Alpha-Methylacyl Coenzyme A Racemase | (2R)-pristanoyl-CoA <-> (2S)-pristanoyl-CoA | peroxisome | 5.1.99.4 | AMACR | 11060344, 11060359, 7649182
HMR_3498 | (2S)-pristanoyl-CoA + O2 -> H2O2 + trans-2,3-dehydropristanoyl-CoA | peroxisome | 1.3.3.6 | ACOX3 or ACOX1 | 11356164, 9271077, 8387517, 8943006, 15599942
HMR_3501 | H2O + trans-2,3-dehydropristanoyl-CoA -> 3-hydroxypristanoyl-CoA | peroxisome | 4.2.1.17 | EHHADH and HADHA and ECI2 | 11060359, 16385454, 8902629, 9089413
HMR_3503 | 3-hydroxypristanoyl-CoA + NAD+ -> 3-ketopristanoyl-CoA + H+ + NADH | peroxisome | 1.1.1.35, 1.1.1.211 | EHHADH and HSD17B4 and ACAA1 | 11060359, 16385454, 8902629, 9089413
4, 8, 12-Trimethyltridecanoyl Coenzyme A:Propanoyl Coenzyme A C2-4, 8, 12-Trimethyltridecanoyltransferase | 3-ketopristanoyl-CoA + CoA -> 4,8,12-trimethyltridecanoyl-CoA + propanoyl-CoA | peroxisome | 2.3.1.154 | MYO5B and ACAA1 | 10706581, 16685654
HMR_3506 | 4,8,12-trimethyltridecanoyl-CoA + O2 -> (4R,8R,12R)-trimethyl-(2E)-tridecenoyl-CoA + H2O2 | peroxisome | 1.3.3.6 | ACOX3 or ACOX1 | 11356164, 9271077, 9469587
HMR_3508 | (4R,8R,12R)-trimethyl-(2E)-tridecenoyl-CoA + H2O -> 3(R)-hydroxy-(4R,8R,12R)-trimethyl-tridecanoyl-CoA | peroxisome | 4.2.1.17 | EHHADH and HADHA and ECI2 | 11060359
HMR_3509 | 3(R)-hydroxy-(4R,8R,12R)-trimethyl-tridecanoyl-CoA + NAD+ -> 3-oxo-(4R,8R,12R)-trimethyl-tridecanoyl-CoA + H+ + NADH | peroxisome | 1.1.1.35, 1.1.1.211 | EHHADH and HSD17B4 and ACAA1 | 11060359
HMR_3510 | 3-oxo-(4R,8R,12R)-trimethyl-tridecanoyl-CoA + CoA -> (2R,6R,10R)-trimethyl-hendecanoyl-CoA + acetyl-CoA | peroxisome | 2.3.1.16 | MYO5B and ACAA1 | 11060359
HMR_3511 | (2R,6R,10R)-trimethyl-hendecanoyl-CoA -> (2S,6R,10R)-trimethyl-hendecanoyl-CoA | peroxisome | 5.1.99.4 | AMACR | 11060359
HMR_3512 | (2S,6R,10R)-trimethyl-hendecanoyl-CoA + O2 -> (2S,6R,10R)-trimethyl-(2E)-hendecenoyl-CoA + H2O2 | peroxisome | 1.3.3.6 | ACOX3 or ACOX1 | 11356164, 9271077
HMR_3513 | (2S,6R,10R)-trimethyl-(2E)-hendecenoyl-CoA + H2O -> 3(R)-hydroxy-(2S,6R,10)-trimethyl-hendecanoyl-CoA | peroxisome | 4.2.1.17 | EHHADH and HADHA and ECI2 | 11060359
HMR_3514 | 3(R)-hydroxy-(2S,6R,10)-trimethyl-hendecanoyl-CoA + NAD+ -> 3-oxo-(2S,6R,10R)-trimethyl-hendecanoyl-CoA + H+ + NADH | peroxisome | 1.1.1.35, 1.1.1.211 | EHHADH and HSD17B4 and ACAA1 | 11060359
HMR_3515 | 3-oxo-(2S,6R,10R)-trimethyl-hendecanoyl-CoA + CoA -> 4(R),8-dimethyl-nonanoyl-CoA + propanoyl-CoA | peroxisome | 2.3.1.154 | MYO5B and ACAA1 | 11060359
HMR_3493 | (2R)-pristanoyl-CoA + AMP + PPi <-> ATP + CoA + pristanic acid | peroxisome | 6.2.1.- | SLC27A2 | 11356164, 10198260

Genes: SLC27A2, PHYH, HACL1, LOC105086780, ACSL6, MEIKIN, ACSL3, ENSCDRG00005007214, ACSL1, ACSL4, ACSBG1, ACSL5, ACSBG2, AMACR, ACOX3, ACOX1, EHHADH, HADHA, ECI2, HSD17B4, ACAA1, MYO5B